Protein lipoylation via endogenous pathway in Oricola thermophila

Class: Protein modification. Proteins placed by automatic annotation (unreviewed entries).

Sub-pathway: protein N(6)-(lipoyl)lysine from octanoyl-[acyl-carrier-protein]
Step 1 of 2: lipoyl(octanoyl) transferase (EC 2.3.1.181). Genes: lipB (HTY61_04520, A0A6N1VI93)
  octanoyl-[ACP] + L-lysyl-[protein] = N(6)-octanoyl-L-lysyl-[protein] + holo-[ACP] + H(+) [RHEA:17665]
Step 2 of 2: lipoyl synthase (EC 2.8.1.8). Genes: lipA (HTY61_06790, A0A6N1VB84)
  [[Fe-S] cluster scaffold protein carrying a second [4Fe-4S](2+) cluster] + N(6)-octanoyl-L-lysyl-[protein] + 2 oxidized [2Fe-2S]-[ferredoxin] + 2 S-adenosyl-L-methionine + 4 H(+) = [[Fe-S] cluster scaffold protein] + N(6)-[(R)-dihydrolipoyl]-L-lysyl-[protein] + 4 Fe(3+) + 2 hydrogen sulfide + 2 5'-deoxyadenosine + 2 L-methionine + 2 reduced [2Fe-2S]-[ferredoxin] [RHEA:16585]
